A KEGG organism pathway
Organism: Haliaeetus albicilla (white-tailed eagle) (Eukaryotes > Animals > Birds > Accipitriformes)
The steps and any description are KEGG's general ones. This genome's genes are matched to them by orthology.

Interactions and regulation (reference wiring, genes placed by orthology)
* Key: -> activation, -| inhibition, => induced expression, =| repressed expression, --- binding, -+- dissociation, ..> indirect effect, -/- lost interaction, ... state change.
* SLC8A3/SLC8A1 is linked to Sodium cation and Calcium cation (relation type not given)
* Calcium cation is linked to PLCD4/PLCD1 and MCU (relation type not given)
* PLCD4/PLCD1 is linked to ITPR1/ITPR2/ITPR3 via D-myo-Inositol 1,4,5-trisphosphate
* PLCD4/PLCD1 is linked to PRKCA via Diacylglycerol
* ITPR1/ITPR2/ITPR3 is linked to Calcium cation (relation type not given)
* PRKCA is linked to Calcium cation (relation type not given)
* CHRM3 group (CHRM3, CHRM5, ADRB2, DRD1, HRH2, HTR5A, HTR6, HTR7, ADORA2A, DRD5, 104319638 [HRH2], 104314523 [HTR7], 104312811 [ADORA2B], 104312995 [DRD5], 104324212 [DRD5]) -> GNAS/GNAL
* GNAS/GNAL -> ADCY1 group (ADCY1, ADCY7, ADCY8, ADCY9)
* ADCY1 group is linked to PRKACB via 3',5'-Cyclic AMP
* PRKACB -| PLN (phosphorylation)
* PLN -| ATP2A2
* ATP2A2 is linked to Calcium cation (relation type not given)
* ATP2B4/ATP2B1 is linked to Calcium cation (relation type not given)
* STIM1/STIM2 -> ORAI1/ORAI2
* ORAI1/ORAI2 is linked to Calcium cation (relation type not given)
* SLN -| ATP2A2
* The complex of VDAC1/VDAC2/VDAC3 + PPIF + SLC25A31/SLC25A6 is linked to Calcium cation (relation type not given)
* TNNC1 is linked to Calcium cation (relation type not given)
* CACNA1C/CACNA1S is linked to Calcium cation (relation type not given)
* CACNA1C/CACNA1S -> RYR2/RYR3
* RYR2/RYR3 is linked to Calcium cation (relation type not given)
* CACNA1B is linked to Calcium cation (relation type not given)
* CACNA1H/CACNA1I is linked to Calcium cation (relation type not given)
* CHRFAM7A group (CHRFAM7A, GRIN1, GRIN2A, GRIN3A, P2RX1, P2RX4, P2RX5, P2RX6, P2RX7, 104322348 [CHRNA7]) is linked to Calcium cation (relation type not given)
* PHKG1 group (PHKG1, PHKB, PHKA1, PHKA2) --- CALM1 group (CALM1, CALML4, CALM2, 104311303 [CALM])
* CALM1 group -> MYLK4/MYLK/MYLK3; PDE1A/PDE1C; ADCY1/ADCY8
* CALM1 group is linked to Calcium cation (relation type not given)
* CALM1 group --- NOS1/NOS2
* PPP3CB group (PPP3CB, PPP3CA, PPP3CC, PPP3R1) --- CALM1 group
* PPP3CB group -> NFATC2/NFATC3/104323807 [NFATC1] (dephosphorylation)
* CAMK1G group (CAMK1G, CAMK1D, CAMK2G, CAMK2D, CAMK4) --- CALM1 group
* EGF group (EGF, PDGFA, PDGFB, PDGFD, PDGFC, FGF2, FGF10, FGF20, FGF3, FGF7, FGF18, FGF6, FGF9, FGF23, VEGFA, VEGFD, VEGFC, NGF, HGF, GDNF) -> EGFR group (EGFR, PDGFRA, PDGFRB, FGFR2, FGFR3, FLT1, FLT4, KDR, MET, RET, 104315895 [FLT1])
* EGFR group -> PLCG1/PLCG2/104323025 [PLCG1]
* PLCG1/PLCG2/104323025 [PLCG1] is linked to ITPR1/ITPR2/ITPR3 via D-myo-Inositol 1,4,5-trisphosphate
* PLCG1/PLCG2/104323025 [PLCG1] is linked to PRKCA via Diacylglycerol
* F2R group (F2R, BDKRB2, CHRM2, CHRM3, ADRA1A, ADRA1B, ADRA1D, HRH1, HTR2C, HTR2A, HTR2B, AGTR1, GRPR, CCKAR, CXCR4, EDNRA, EDNRB, TACR1, TACR2, TACR3, AVPR1B, OXTR, LHCGR, PTGFR, PTAFR, TRHR, CYSLTR1, CYSLTR2, GRM1, 104317790 [EDNRB]) -> GNA11/104316875 [GNAQ]/104317207 [GNA14]
* GNA11/104316875 [GNAQ]/104317207 [GNA14] -> PLCB4/PLCB1/PLCB2
* PLCB4/PLCB1/PLCB2 is linked to ITPR1/ITPR2/ITPR3 via D-myo-Inositol 1,4,5-trisphosphate
* PLCB4/PLCB1/PLCB2 is linked to PRKCA via Diacylglycerol
* PLCE1 is linked to ITPR1/ITPR2/ITPR3 via D-myo-Inositol 1,4,5-trisphosphate
* PLCE1 is linked to PRKCA via Diacylglycerol
* PLCE1 is linked to 3',5'-Cyclic AMP (relation type not given)
* PLCZ1 is linked to ITPR1/ITPR2/ITPR3 via D-myo-Inositol 1,4,5-trisphosphate
* PLCZ1 is linked to PRKCA via Diacylglycerol
* CASQ2 --- the complex of TRDN + ASPH + RYR2/RYR3
* CD38 is linked to RYR2/RYR3 via Cyclic ADP-ribose
* CD38 is linked to ATP and NADH (relation type not given)
* CD38 is linked to TPCN1/TPCN2 via Nicotinic acid adenine dinucleotide phosphate
* TPCN1/TPCN2 is linked to Calcium cation (relation type not given)
* 1-Phosphatidyl-1D-myo-inositol 3,5-bisphosphate is linked to TPCN1/TPCN2 and MCOLN1/MCOLN2/MCOLN3 (relation type not given)
* MCOLN1/MCOLN2/MCOLN3 is linked to Calcium cation (relation type not given)
* ITPKA is linked to Calcium cation (relation type not given)

Genes
* SLC8A3 (104320256): sodium/calcium exchanger 3 [K05849]
* SLC8A1 (104315803): sodium/calcium exchanger 1 [K05849]
* ATP2B4 (104313738): LOW QUALITY PROTEIN: plasma membrane calcium-transporting ATPase 1-like [K05850; EC 7.2.2.10]
* ATP2B1 (104319148): plasma membrane calcium-transporting ATPase 1 isoform X1 [K05850; EC 7.2.2.10]
* CHRM3 (104318401): LOW QUALITY PROTEIN: muscarinic acetylcholine receptor M3 [K04131]
* CHRM5 (104317448): muscarinic acetylcholine receptor M5 [K04133]
* ADORA2A (104319566): adenosine receptor A2a-like [K04266]
* 104312811: adenosine receptor A2b [K04267]
* ADRB2 (104319299): beta-2 adrenergic receptor [K04142]
* DRD1 (104318703): D(1A) dopamine receptor [K04144]
* DRD5 (104319621): D(1B) dopamine receptor-like [K05840]
* 104312995: D(1) dopamine receptor-like [K05840]
* 104324212: D(1C) dopamine receptor-like [K05840]
* 104319638: histamine H2 receptor-like [K04150]
* HRH2 (104325747): histamine H2 receptor [K04150]
* HTR5A (104325304): 5-hydroxytryptamine receptor 5A [K04161]
* HTR6 (104324545): LOW QUALITY PROTEIN: 5-hydroxytryptamine receptor 6 [K04162]
* 104314523: LOW QUALITY PROTEIN: 5-hydroxytryptamine receptor 7-like [K04163]
* HTR7 (104312574): 5-hydroxytryptamine receptor 7-like [K04163]
* GNAS (104321690): guanine nucleotide-binding protein G(s) subunit alpha isoform X1 [K04632]
* GNAL (104315478): guanine nucleotide-binding protein G(olf) subunit alpha isoform X1 [K04633]
* ADCY1 (104319114): adenylate cyclase type 1 [K08041; EC 4.6.1.1]
* ADCY7 (104320370): adenylate cyclase type 7 isoform X1 [K08047; EC 4.6.1.1]
* ADCY8 (104318994): adenylate cyclase type 8 [K08048; EC 4.6.1.1]
* ADCY9 (104320863): adenylate cyclase type 9 [K08049; EC 4.6.1.1]
* PRKACB (104317122): cAMP-dependent protein kinase catalytic subunit beta [K04345; EC 2.7.11.11]
* PLN (104325012): cardiac phospholamban [K05852]
* SLN (104317402): sarcolipin [K22642]
* ATP2A2 (104323596): LOW QUALITY PROTEIN: sarcoplasmic/endoplasmic reticulum calcium ATPase 2-like [K05853; EC 7.2.2.10]
* STIM1 (104313160): stromal interaction molecule 1 [K16059]
* STIM2 (104313444): stromal interaction molecule 2 isoform X1 [K18196]
* ORAI1 (104325851): calcium release-activated calcium channel protein 1 [K16056]
* ORAI2 (104322301): protein orai-2 isoform X1 [K16057]
* CACNA1C (104325178): LOW QUALITY PROTEIN: voltage-dependent L-type calcium channel subunit alpha-1C-like [K04850]
* CACNA1S (104323775): voltage-dependent L-type calcium channel subunit alpha-1S [K04857]
* CACNA1B (104318828): LOW QUALITY PROTEIN: voltage-dependent N-type calcium channel subunit alpha-1B-like [K04849]
* CACNA1H (104319470): voltage-dependent T-type calcium channel subunit alpha-1H-like [K04855]
* CACNA1I (104322614): voltage-dependent T-type calcium channel subunit alpha-1I [K04856]
* CHRFAM7A (104322056): neuronal acetylcholine receptor subunit alpha-7 [K04809]
* 104322348: neuronal acetylcholine receptor subunit alpha-7-like [K04809]
* GRIN1 (104314739): LOW QUALITY PROTEIN: glutamate receptor ionotropic, NMDA 1 [K05208]
* GRIN2A (104316372): glutamate receptor ionotropic, NMDA 2A [K05209]
* GRIN3A (104310797): glutamate receptor ionotropic, NMDA 3A [K05213]
* P2RX1 (104315448): P2X purinoceptor 1 [K05215]
* P2RX4 (104310854): P2X purinoceptor 4 [K05218]
* P2RX5 (104315037): LOW QUALITY PROTEIN: P2X purinoceptor 5 [K05219]
* P2RX6 (104316538): P2X purinoceptor 6-like [K05221]
* P2RX7 (104317515): LOW QUALITY PROTEIN: P2X purinoceptor 7 [K05220]
* RYR2 (104321293): ryanodine receptor 2 [K04962]
* RYR3 (104318170): ryanodine receptor 3 [K04963]
* TRDN (104318165): triadin [K23449]
* CASQ2 (104317983): calsequestrin-2 [K23445]
* ASPH (104314539): aspartyl/asparaginyl beta-hydroxylase [K00476; EC 1.14.11.16]
* CYSLTR1 (104320281): cysteinyl leukotriene receptor 1 [K04322]
* CYSLTR2 (104314105): cysteinyl leukotriene receptor 2 [K04323]
* CHRM2 (104315154): muscarinic acetylcholine receptor M2 [K04130]
* ADRA1A (104313342): alpha-1A adrenergic receptor [K04135]
* ADRA1B (104320250): alpha-1B adrenergic receptor [K04136]
* ADRA1D (104319917): LOW QUALITY PROTEIN: alpha-1D adrenergic receptor [K04137]
* AGTR1 (104314089): type-1 angiotensin II receptor [K04166]
* EDNRA (104323531): endothelin-1 receptor [K04197]
* EDNRB (104320402): endothelin B receptor [K04198]
* 104317790: endothelin B receptor-like [K04198]
* F2R (104317992): proteinase-activated receptor 1 [K03914]
* GRM1 (104322436): metabotropic glutamate receptor 1 [K04603]
* GRPR (104313396): gastrin-releasing peptide receptor [K04169]
* HRH1 (104310834): histamine H1 receptor [K04149]
* HTR2C (104320747): 5-hydroxytryptamine receptor 2C isoform X1 [K04157]
* HTR2A (104315944): 5-hydroxytryptamine receptor 2A [K04157]
* HTR2B (104316703): 5-hydroxytryptamine receptor 2B [K04157]
* LHCGR (104319607): lutropin-choriogonadotropic hormone receptor [K04248]
* OXTR (104325137): LOW QUALITY PROTEIN: mesotocin receptor-like [K04229]
* AVPR1B (104325293): vasopressin V1b receptor [K04227]
* PTAFR (104319222): platelet-activating factor receptor [K04279]
* PTGFR (104312592): prostaglandin F2-alpha receptor [K04262]
* BDKRB2 (104313434): B2 bradykinin receptor-like [K03916]
* TACR1 (104319405): substance-P receptor [K04222]
* TACR2 (104317560): substance-K receptor [K04223]
* TACR3 (104317599): neuromedin-K receptor [K04224]
* TRHR (104318359): thyrotropin-releasing hormone receptor [K04282]
* CCKAR (104324152): cholecystokinin receptor type A [K04194]
* CXCR4 (104317924): C-X-C chemokine receptor type 4 [K04189]
* 104316875: guanine nucleotide-binding protein G(q) subunit alpha [K04634]
* GNA11 (104323367): guanine nucleotide-binding protein subunit alpha-11 [K04635]
* 104317207: guanine nucleotide-binding protein subunit alpha-14 [K04636]
* EGF (104321638): pro-epidermal growth factor [K04357]
* PDGFA (104311822): platelet-derived growth factor subunit A [K04359]
* PDGFB (104321158): platelet-derived growth factor subunit B [K17386]
* PDGFD (104324649): platelet-derived growth factor D [K05450]
* PDGFC (104325380): platelet-derived growth factor C [K05450]
* FGF2 (104311887): fibroblast growth factor 2 [K18497]
* FGF10 (104313730): fibroblast growth factor 10-like [K04358]
* FGF20 (104313915): fibroblast growth factor 20 [K04358]
* FGF3 (104311650): fibroblast growth factor 3 [K04358]
* FGF7 (104315221): fibroblast growth factor 7 [K04358]
* FGF18 (104322486): fibroblast growth factor 18 [K04358]
* FGF6 (104322492): fibroblast growth factor 6 [K04358]
* FGF9 (104312026): fibroblast growth factor 9 [K04358]
* FGF23 (104322496): fibroblast growth factor 23 [K22428]
* VEGFA (104318303): vascular endothelial growth factor A [K05448]
* VEGFD (104311846): vascular endothelial growth factor D [K05449]
* VEGFC (104321625): vascular endothelial growth factor C [K05449]
* NGF (104323303): beta-nerve growth factor [K02582]
* HGF (104320775): hepatocyte growth factor [K05460]
* GDNF (104315161): glial cell line-derived neurotrophic factor [K05452]
* EGFR (104314842): epidermal growth factor receptor [K04361; EC 2.7.10.1]
* PDGFRA (104323103): platelet-derived growth factor receptor alpha [K04363; EC 2.7.10.1]
* PDGFRB (104324083): platelet-derived growth factor receptor beta [K05089; EC 2.7.10.1]
* FGFR2 (104319974): LOW QUALITY PROTEIN: fibroblast growth factor receptor 2-like [K05093; EC 2.7.10.1]
* FGFR3 (104321767): fibroblast growth factor receptor 3 [K05094; EC 2.7.10.1]
* 104315895: vascular endothelial growth factor receptor kdr-like [K05096; EC 2.7.10.1]
* FLT1 (104322319): LOW QUALITY PROTEIN: vascular endothelial growth factor receptor 1-like [K05096; EC 2.7.10.1]
* FLT4 (104314611): LOW QUALITY PROTEIN: vascular endothelial growth factor receptor 3 [K05097; EC 2.7.10.1]
* KDR (104321408): vascular endothelial growth factor receptor 2 [K05098; EC 2.7.10.1]
* MET (104317358): hepatocyte growth factor receptor [K05099; EC 2.7.10.1]
* RET (104321876): proto-oncogene tyrosine-protein kinase receptor Ret [K05126; EC 2.7.10.1]
* PLCD4 (104320633): LOW QUALITY PROTEIN: 1-phosphatidylinositol 4,5-bisphosphate phosphodiesterase delta-4-like [K05857; EC 3.1.4.11]
* PLCD1 (104316160): 1-phosphatidylinositol 4,5-bisphosphate phosphodiesterase delta-1 [K05857; EC 3.1.4.11]
* PLCB4 (104322394): 1-phosphatidylinositol 4,5-bisphosphate phosphodiesterase beta-4 isoform X1 [K05858; EC 3.1.4.11]
* PLCB1 (104317497): 1-phosphatidylinositol 4,5-bisphosphate phosphodiesterase beta-1 [K05858; EC 3.1.4.11]
* PLCB2 (104317813): 1-phosphatidylinositol 4,5-bisphosphate phosphodiesterase beta-2 isoform X1 [K05858; EC 3.1.4.11]
* PLCG1 (104325684): LOW QUALITY PROTEIN: 1-phosphatidylinositol 4,5-bisphosphate phosphodiesterase gamma-1-like [K01116; EC 3.1.4.11]
* 104323025: LOW QUALITY PROTEIN: 1-phosphatidylinositol 4,5-bisphosphate phosphodiesterase gamma-1-like [K01116; EC 3.1.4.11]
* PLCG2 (104325196): LOW QUALITY PROTEIN: 1-phosphatidylinositol 4,5-bisphosphate phosphodiesterase gamma-2 [K05859; EC 3.1.4.11]
* PLCE1 (104324761): 1-phosphatidylinositol 4,5-bisphosphate phosphodiesterase epsilon-1 [K05860; EC 3.1.4.11]
* PLCZ1 (104321920): 1-phosphatidylinositol 4,5-bisphosphate phosphodiesterase zeta-1 [K05861; EC 3.1.4.11]
* ITPR1 (104322104): inositol 1,4,5-trisphosphate receptor type 1 [K04958]
* ITPR2 (104315324): inositol 1,4,5-trisphosphate receptor type 2 [K04959]
* ITPR3 (104313840): LOW QUALITY PROTEIN: inositol 1,4,5-trisphosphate receptor type 3 [K04960]
* CD38 (104325930): ADP-ribosyl cyclase/cyclic ADP-ribose hydrolase 1 [K01242; EC 3.2.2.6, 2.4.99.20]
* TPCN1 (104323152): two pore calcium channel protein 1 [K16896]
* TPCN2 (104317378): two pore calcium channel protein 2 [K14077]
* MCOLN1 (104318456): mucolipin-1 [K04992]
* MCOLN2 (104314675): mucolipin-2 [K04993]
* MCOLN3 (104310776): mucolipin-3 [K04994]
* MCU (104325129): calcium uniporter protein, mitochondrial [K20858]
* VDAC1 (104317395): voltage-dependent anion-selective channel protein 1 [K05862]
* VDAC2 (104315983): voltage-dependent anion-selective channel protein 2 [K15040]
* VDAC3 (104312360): voltage-dependent anion-selective channel protein 3 isoform X1 [K15041]
* SLC25A31 (104314269): LOW QUALITY PROTEIN: ADP/ATP translocase 4 [K05863]
* SLC25A6 (104325314): ADP/ATP translocase 3 [K05863]
* PPIF (104312092): peptidyl-prolyl cis-trans isomerase F, mitochondrial [K09565; EC 5.2.1.8]
* TNNC1 (104312015): troponin C, slow skeletal and cardiac muscles [K05865]
* 104311303: calmodulin-like [K02183]
* CALM1 (104320271): LOW QUALITY PROTEIN: calmodulin-A-like [K02183]
* CALML4 (104322318): calmodulin-like protein 4 [K02183]
* CALM2 (104322824): calmodulin [K02183]
* PHKG1 (104314260): phosphorylase b kinase gamma catalytic chain, skeletal muscle/heart isoform [K00871; EC 2.7.11.19]
* PHKB (104314325): phosphorylase b kinase regulatory subunit beta [K07190]
* PHKA1 (104325609): phosphorylase b kinase regulatory subunit alpha, skeletal muscle isoform [K07190]
* PHKA2 (104323063): phosphorylase b kinase regulatory subunit alpha, liver isoform-like [K07190]
* MYLK4 (104319310): calcium-dependent protein kinase 20-like [K00907; EC 2.7.11.18]
* MYLK (104319374): myosin light chain kinase, smooth muscle isoform X1 [K00907; EC 2.7.11.18]
* MYLK3 (104317041): myosin light chain kinase 3 isoform X1 [K00907; EC 2.7.11.18]
* CAMK1G (104322404): calcium/calmodulin-dependent protein kinase type 1G [K08794; EC 2.7.11.17]
* CAMK1D (104313411): LOW QUALITY PROTEIN: calcium/calmodulin-dependent protein kinase type 1D-like [K08794; EC 2.7.11.17]
* CAMK2G (104313645): calcium/calmodulin-dependent protein kinase type II subunit gamma isoform X1 [K04515; EC 2.7.11.17]
* CAMK2D (104321755): calcium/calmodulin-dependent protein kinase type II subunit delta [K04515; EC 2.7.11.17]
* CAMK4 (104324104): calcium/calmodulin-dependent protein kinase type IV [K05869; EC 2.7.11.17]
* PPP3CB (104312206): serine/threonine-protein phosphatase 2B catalytic subunit beta isoform isoform X1 [K04348; EC 3.1.3.16]
* PPP3CA (104317901): serine/threonine-protein phosphatase 2B catalytic subunit alpha isoform [K04348; EC 3.1.3.16]
* PPP3CC (104318812): serine/threonine-protein phosphatase 2B catalytic subunit gamma isoform [K04348; EC 3.1.3.16]
* PPP3R1 (104319961): calcineurin subunit B type 1 [K06268]
* 104323807: nuclear factor of activated T-cells, cytoplasmic 1-like [K04446]
* NFATC2 (104325218): nuclear factor of activated T-cells, cytoplasmic 2 [K17332]
* NFATC3 (104326037): nuclear factor of activated T-cells, cytoplasmic 3 [K17333]
* NOS1 (104317081): nitric oxide synthase, brain-like [K13240; EC 1.14.13.39]
* NOS2 (104317908): nitric oxide synthase, inducible [K13241; EC 1.14.13.39]
* PDE1A (104316130): calcium/calmodulin-dependent 3',5'-cyclic nucleotide phosphodiesterase 1A isoform X1 [K13755; EC 3.1.4.17]
* PDE1C (104318723): calcium/calmodulin-dependent 3',5'-cyclic nucleotide phosphodiesterase 1C-like [K13755; EC 3.1.4.17]
* ITPKA (104325258): inositol-trisphosphate 3-kinase A [K00911; EC 2.7.1.127]
* PRKCA (104313281): protein kinase C alpha type [K02677; EC 2.7.11.13]

This pathway is Calcium signaling pathway - Haliaeetus albicilla (white-tailed eagle).
KEGG pathway hald04020
Class: Environmental Information Processing > Signal transduction
